4 hydroxyphenylacetate catabolism in Marinactinospora thermotolerans DSM 45154
Subsystem of EMBL GEMs Marinactinospora thermotolerans DSM 45154, a genome-scale metabolic model of Marinactinospora thermotolerans DSM 45154. It holds 8 reactions and 5 genes.
The model file names no subsystems; reactions are grouped by the subsystem or pathway that their identifiers have in BiGG, VMH, KEGG or MetaCyc, so a group may be only a fragment of its pathway.

- Flavin adenine dinucleotide reduced + O2 + 4-Hydroxyphenylacetate => Flavin adenine dinucleotide oxidized + H2O + 3-4-Dihydroxyphenylacetate in the cytosol. 4 hydroxyphenylacetate 3 monooxygenase FADH2 (EC 1.14.14.9), encoded by WP_078762137.1.
- O2 + 3-4-Dihydroxyphenylacetate => H+ + 2-Hydroxy-5-carboxymethylmuconate-Semialdehyde in the cytosol. 3 4 dihydroxyphenylacetate 2 3 dioxygenase (EC 1.13.11.15), no gene assigned.
- H2O + Nicotinamide adenine dinucleotide + 2-Hydroxy-5-carboxymethylmuconate-Semialdehyde => 2 H+ + Nicotinamide adenine dinucleotide - reduced + 5-Carboxymethyl-2-hydroxymuconate in the cytosol. 4 carboxy 2 hydroxymuconate 6 semialdehyde dehydrogenase (EC 1.2.1.60), no gene assigned.
- 5-Carboxymethyl-2-hydroxymuconate => 5-Carboxy-2-oxohept-3-enedioate in the cytosol. 5 carboxymethyl 2 hydroxymuconate delta isomerase (EC 5.3.3.10), no gene assigned.
- H+ + 5-Carboxy-2-oxohept-3-enedioate => CO2 + 2-Hydroxyhepta-2-4-dienedioate in the cytosol. 5 carboxy 2 oxohept 3 enedioate decarboxylation, encoded by WP_078760277.1 or WP_078762734.1.
- H2O + 2-Hydroxyhepta-2-4-dienedioate => 4-Hydroxy-2-ketopimelate in the cytosol. 2hh24dd hydratase, encoded by WP_078759630.1.
- 4-Hydroxy-2-ketopimelate => Pyruvate + Succinic semialdehyde in the cytosol. 4h2kpi Lyase (EC 4.1.2.52), encoded by WP_078760686.1.
- H+ + Nicotinamide adenine dinucleotide - reduced + O2 + 4-Hydroxyphenylacetate => H2O + Nicotinamide adenine dinucleotide + 3-4-Dihydroxyphenylacetate in the cytosol. 4 hydroxyphenylacetate 3 monooxygenase nadh (EC 1.14.14.9), encoded by WP_078762137.1.